# RNA processing > pre-mRNA splicing > spliceosome-associated non-snRNP MOS4-associated complex (MAC) > recruitment to spliceosome > arginine methyltransferase (PRMT5/CAU1)

Organism: Daucus carota
Source: MapMan bin assignment (PLAZA 5.0)

Genes assigned to this bin (1):
- DCAR_001159

Identifier: 16.2.5.3.1
Parent bin: RNA processing > pre-mRNA splicing > spliceosome-associated non-snRNP MOS4-associated complex (MAC) > recruitment to spliceosome
